Gamma-glutamyl cycle

Organism: Humulus lupulus var. lupulus
Source: Plant Reactome R-HLP-1119342

Inferred computationally, by protein orthology, from the curated rice pathway; names of forms and residue numbers follow that pathway's proteins.

Parent pathway: Cofactor biosyntheses

Steps in order:

Reaction 1: 5-oxoprolinase (ATP-hydrolysing)
Equation: OPRO + H2O + ATP → L-Glu + Pi + ADP
Location: cytosol
Catalysed by: Homologues of Putative 5-oxoprolinase (LOC_Os01g73514), 5-oxoprolinase (ATP-hydrolyzing) activity (EC 3.5.2.9)
Where:
  OPRO = 5-oxo-L-prolinate
  L-Glu = L-glutamate(1-)
  Homologues of Putative 5-oxoprolinase (LOC_Os01g73514) = any of HUMLU_pri_000259F.g8.t1, HUMLU_pri_000107F.g40.t1, HUMLU_pri_000259F.g10.t1, HUMLU_pri_000107F.g35.t1
Next: step 2

Reaction 2: Glutamate--cysteine ligase
Equation: L-Cys + L-Glu + ATP → gGluCys + Pi + ADP
Location: cytosol
Catalysed by: Homologues of glutamate--cysteine ligase (LOC_OS05G03820.1), glutamate-cysteine ligase activity (EC 6.3.2.2)
Where:
  L-Cys = L-cysteine zwitterion
  gGluCys = L-gamma-glutamyl-L-cysteinate(1-)
  Homologues of glutamate--cysteine ligase (LOC_OS05G03820.1) = any of HUMLU_pri_006409F.g6.t2, HUMLU_pri_002372F.g2.t1, HUMLU_pri_000732F.g21.t1, HUMLU_pri_000242F.g23.t1, HUMLU_pri_001912F.g6.t1, HUMLU_pri_000435F.g24.t1, HUMLU_pri_011526F.g3.t1, HUMLU_pri_000640F.g11.t1, HUMLU_pri_000392F.g24.t1, HUMLU_pri_000221F.g38.t2, HUMLU_pri_000023F.g103.t2, HUMLU_pri_000023F.g96.t1, HUMLU_pri_003513F.g13.t1, HUMLU_pri_000156F.g34.t1, HUMLU_pri_004312F.g8.t2, HUMLU_pri_000870F.g10.t1, HUMLU_pri_001186F.g3.t1, HUMLU_pri_005809F.g15.t1, HUMLU_pri_001149F.g30.t1, HUMLU_pri_006949F.g1.t1, HUMLU_pri_000319F.g45.t1, HUMLU_pri_006163F.g3.t1, HUMLU_pri_000612F.g41.t1, HUMLU_pri_000585F.g6.t3, HUMLU_pri_000860F.g7.t1, HUMLU_pri_001124F.g32.t1, HUMLU_pri_000798F.g17.t1, HUMLU_pri_001560F.g27.t4, HUMLU_pri_000330F.g3.t1, HUMLU_pri_001173F.g29.t1, HUMLU_pri_001180F.g12.t2, HUMLU_pri_000661F.g49.t1, HUMLU_pri_006104F.g15.t1, HUMLU_pri_006324F.g3.t1, HUMLU_pri_001421F.g26.t1, HUMLU_pri_002932F.g4.t1, HUMLU_pri_005768F.g13.t3, HUMLU_pri_001124F.g31.t1, HUMLU_pri_004296F.g20.t1, HUMLU_pri_000081F.g15.t1, HUMLU_pri_000014F.g79.t1, HUMLU_pri_007603F.g4.t2, HUMLU_pri_000346F.g7.t1, HUMLU_pri_001011F.g45.t1, HUMLU_pri_000363F.g14.t1, HUMLU_pri_001700F.g2.t1, HUMLU_pri_002277F.g3.t1, HUMLU_pri_001154F.g8.t1, HUMLU_pri_005266F.g2.t1, HUMLU_pri_000294F.g18.t2, HUMLU_pri_001011F.g46.t1, HUMLU_pri_000897F.g33.t3, HUMLU_pri_000563F.g5.t1, HUMLU_pri_009155F.g2.t1, HUMLU_pri_000563F.g8.t1, HUMLU_pri_002309F.g16.t1, HUMLU_pri_004377F.g12.t1, HUMLU_pri_000948F.g20.t2, HUMLU_pri_000325F.g30.t1, HUMLU_pri_003925F.g13.t1, HUMLU_pri_000637F.g12.t1, HUMLU_pri_000895F.g18.t2, HUMLU_pri_000012F.g28.t1, HUMLU_pri_005026F.g12.t1, HUMLU_pri_001390F.g17.t3, HUMLU_pri_001011F.g56.t2, HUMLU_pri_009755F.g5.t1, HUMLU_pri_010626F.g1.t1, HUMLU_pri_001600F.g14.t1, HUMLU_pri_000069F.g109.t1, HUMLU_pri_000640F.g10.t1, HUMLU_pri_007524F.g6.t3, HUMLU_pri_000809F.g14.t1, HUMLU_pri_005046F.g9.t1, HUMLU_pri_008151F.g1.t1, HUMLU_pri_004378F.g2.t1, HUMLU_pri_001303F.g28.t1, HUMLU_pri_001260F.g27.t1, HUMLU_pri_002755F.g2.t1, HUMLU_pri_004841F.g7.t1, HUMLU_pri_000547F.g7.t1, HUMLU_pri_005007F.g7.t1, HUMLU_pri_001437F.g6.t1, HUMLU_pri_000756F.g4.t1, HUMLU_pri_006742F.g9.t1, HUMLU_pri_000180F.g9.t2, HUMLU_pri_003299F.g19.t1, HUMLU_pri_003167F.g14.t2, HUMLU_pri_004777F.g17.t1, HUMLU_pri_000410F.g24.t1, HUMLU_pri_006928F.g3.t1, HUMLU_pri_001437F.g7.t1, HUMLU_pri_001803F.g16.t2, HUMLU_pri_002112F.g12.t1, HUMLU_pri_002768F.g3.t1, HUMLU_pri_001865F.g17.t1, HUMLU_pri_003250F.g17.t1, HUMLU_pri_001260F.g31.t1, HUMLU_pri_004841F.g4.t1, HUMLU_pri_007435F.g2.t1, HUMLU_pri_000559F.g43.t1, HUMLU_pri_000968F.g10.t1, HUMLU_pri_009755F.g7.t1, HUMLU_pri_004756F.g8.t1, HUMLU_pri_000045F.g57.t1, HUMLU_pri_003683F.g21.t1, HUMLU_pri_004415F.g10.t1, HUMLU_pri_001323F.g6.t1, HUMLU_pri_003250F.g19.t1, HUMLU_pri_004794F.g14.t1, HUMLU_pri_001468F.g1.t1, HUMLU_pri_000447F.g8.t2, HUMLU_pri_005879F.g1.t2, HUMLU_pri_003543F.g8.t1, HUMLU_pri_005513F.g3.t1, HUMLU_pri_000817F.g47.t1, HUMLU_pri_001587F.g25.t1, HUMLU_pri_002372F.g11.t1, HUMLU_pri_000352F.g34.t1, HUMLU_pri_000778F.g31.t1, HUMLU_pri_000428F.g54.t1, HUMLU_pri_001620F.g31.t1, HUMLU_pri_001960F.g30.t1, HUMLU_pri_000143F.g28.t1, HUMLU_pri_001737F.g14.t1, HUMLU_pri_001011F.g51.t2, HUMLU_pri_003333F.g19.t1, HUMLU_pri_001734F.g15.t1, HUMLU_pri_000156F.g9.t1, HUMLU_pri_000746F.g37.t1, HUMLU_pri_001113F.g29.t1, HUMLU_pri_005605F.g1.t2, HUMLU_pri_000451F.g16.t1, HUMLU_pri_000563F.g28.t1, HUMLU_pri_009755F.g4.t1, HUMLU_pri_006306F.g3.t1, HUMLU_pri_003249F.g7.t1, HUMLU_pri_000563F.g19.t1, HUMLU_pri_003563F.g8.t1, HUMLU_pri_000098F.g4.t1, HUMLU_pri_000563F.g11.t1, HUMLU_pri_000402F.g48.t2, HUMLU_pri_001014F.g64.t1, HUMLU_pri_000242F.g22.t1, HUMLU_pri_006249F.g6.t1, HUMLU_pri_004812F.g16.t1, HUMLU_pri_009006F.g3.t1, HUMLU_pri_002690F.g22.t1, HUMLU_pri_000023F.g242.t5, HUMLU_pri_000731F.g4.t1, HUMLU_pri_000308F.g46.t1, HUMLU_pri_001186F.g2.t2, HUMLU_pri_000547F.g6.t1, HUMLU_pri_000156F.g33.t1, HUMLU_pri_000002F.g110.t3, HUMLU_pri_009070F.g4.t1, HUMLU_pri_002648F.g25.t1, HUMLU_pri_003262F.g16.t1, HUMLU_pri_000242F.g14.t1, HUMLU_pri_001654F.g2.t1, HUMLU_pri_006163F.g4.t1, HUMLU_pri_005730F.g5.t1
Next: step 3

Reaction 3: glutathione synthetase
Equation: gGluCys + ATP + Gly → GSH + Pi + ADP
Location: cytosol
Catalysed by: Homologues of glutathione synthetase (LOC_OS12G34380.1), glutathione synthase activity (EC 6.3.2.3)
Where:
  Gly = glycine zwitterion
  GSH = glutathionate(1-)
  Homologues of glutathione synthetase (LOC_OS12G34380.1) = any of HUMLU_pri_001113F.g30.t2, HUMLU_pri_000654F.g43.t1

Participating genes (168): HUMLU_pri_000002F.g110.t3, HUMLU_pri_000012F.g28.t1, HUMLU_pri_000014F.g79.t1, HUMLU_pri_000023F.g103.t2, HUMLU_pri_000023F.g242.t5, HUMLU_pri_000023F.g96.t1, HUMLU_pri_000045F.g57.t1, HUMLU_pri_000069F.g109.t1, HUMLU_pri_000081F.g15.t1, HUMLU_pri_000098F.g4.t1, HUMLU_pri_000107F.g35.t1, HUMLU_pri_000107F.g40.t1, HUMLU_pri_000143F.g28.t1, HUMLU_pri_000156F.g33.t1, HUMLU_pri_000156F.g34.t1, HUMLU_pri_000156F.g9.t1, HUMLU_pri_000180F.g9.t2, HUMLU_pri_000221F.g38.t2, HUMLU_pri_000242F.g14.t1, HUMLU_pri_000242F.g22.t1, HUMLU_pri_000242F.g23.t1, HUMLU_pri_000259F.g10.t1, HUMLU_pri_000259F.g8.t1, HUMLU_pri_000294F.g18.t2, HUMLU_pri_000308F.g46.t1, HUMLU_pri_000319F.g45.t1, HUMLU_pri_000325F.g30.t1, HUMLU_pri_000330F.g3.t1, HUMLU_pri_000346F.g7.t1, HUMLU_pri_000352F.g34.t1, HUMLU_pri_000363F.g14.t1, HUMLU_pri_000392F.g24.t1, HUMLU_pri_000402F.g48.t2, HUMLU_pri_000410F.g24.t1, HUMLU_pri_000428F.g54.t1, HUMLU_pri_000435F.g24.t1, HUMLU_pri_000447F.g8.t2, HUMLU_pri_000451F.g16.t1, HUMLU_pri_000547F.g6.t1, HUMLU_pri_000547F.g7.t1, HUMLU_pri_000559F.g43.t1, HUMLU_pri_000563F.g11.t1, HUMLU_pri_000563F.g19.t1, HUMLU_pri_000563F.g28.t1, HUMLU_pri_000563F.g5.t1, HUMLU_pri_000563F.g8.t1, HUMLU_pri_000585F.g6.t3, HUMLU_pri_000612F.g41.t1, HUMLU_pri_000637F.g12.t1, HUMLU_pri_000640F.g10.t1, HUMLU_pri_000640F.g11.t1, HUMLU_pri_000654F.g43.t1, HUMLU_pri_000661F.g49.t1, HUMLU_pri_000731F.g4.t1, HUMLU_pri_000732F.g21.t1, HUMLU_pri_000746F.g37.t1, HUMLU_pri_000756F.g4.t1, HUMLU_pri_000778F.g31.t1, HUMLU_pri_000798F.g17.t1, HUMLU_pri_000809F.g14.t1, HUMLU_pri_000817F.g47.t1, HUMLU_pri_000860F.g7.t1, HUMLU_pri_000870F.g10.t1, HUMLU_pri_000895F.g18.t2, HUMLU_pri_000897F.g33.t3, HUMLU_pri_000948F.g20.t2, HUMLU_pri_000968F.g10.t1, HUMLU_pri_001011F.g45.t1, HUMLU_pri_001011F.g46.t1, HUMLU_pri_001011F.g51.t2, HUMLU_pri_001011F.g56.t2, HUMLU_pri_001014F.g64.t1, HUMLU_pri_001113F.g29.t1, HUMLU_pri_001113F.g30.t2, HUMLU_pri_001124F.g31.t1, HUMLU_pri_001124F.g32.t1, HUMLU_pri_001149F.g30.t1, HUMLU_pri_001154F.g8.t1, HUMLU_pri_001173F.g29.t1, HUMLU_pri_001180F.g12.t2, HUMLU_pri_001186F.g2.t2, HUMLU_pri_001186F.g3.t1, HUMLU_pri_001260F.g27.t1, HUMLU_pri_001260F.g31.t1, HUMLU_pri_001303F.g28.t1, HUMLU_pri_001323F.g6.t1, HUMLU_pri_001390F.g17.t3, HUMLU_pri_001421F.g26.t1, HUMLU_pri_001437F.g6.t1, HUMLU_pri_001437F.g7.t1, HUMLU_pri_001468F.g1.t1, HUMLU_pri_001560F.g27.t4, HUMLU_pri_001587F.g25.t1, HUMLU_pri_001600F.g14.t1, HUMLU_pri_001620F.g31.t1, HUMLU_pri_001654F.g2.t1, HUMLU_pri_001700F.g2.t1, HUMLU_pri_001734F.g15.t1, HUMLU_pri_001737F.g14.t1, HUMLU_pri_001803F.g16.t2, HUMLU_pri_001865F.g17.t1, HUMLU_pri_001912F.g6.t1, HUMLU_pri_001960F.g30.t1, HUMLU_pri_002112F.g12.t1, HUMLU_pri_002277F.g3.t1, HUMLU_pri_002309F.g16.t1, HUMLU_pri_002372F.g11.t1, HUMLU_pri_002372F.g2.t1, HUMLU_pri_002648F.g25.t1, HUMLU_pri_002690F.g22.t1, HUMLU_pri_002755F.g2.t1, HUMLU_pri_002768F.g3.t1, HUMLU_pri_002932F.g4.t1, HUMLU_pri_003167F.g14.t2, HUMLU_pri_003249F.g7.t1, HUMLU_pri_003250F.g17.t1, HUMLU_pri_003250F.g19.t1, HUMLU_pri_003262F.g16.t1, HUMLU_pri_003299F.g19.t1, HUMLU_pri_003333F.g19.t1, HUMLU_pri_003513F.g13.t1, HUMLU_pri_003543F.g8.t1, HUMLU_pri_003563F.g8.t1, HUMLU_pri_003683F.g21.t1, HUMLU_pri_003925F.g13.t1, HUMLU_pri_004296F.g20.t1, HUMLU_pri_004312F.g8.t2, HUMLU_pri_004377F.g12.t1, HUMLU_pri_004378F.g2.t1, HUMLU_pri_004415F.g10.t1, HUMLU_pri_004756F.g8.t1, HUMLU_pri_004777F.g17.t1, HUMLU_pri_004794F.g14.t1, HUMLU_pri_004812F.g16.t1, HUMLU_pri_004841F.g4.t1, HUMLU_pri_004841F.g7.t1, HUMLU_pri_005007F.g7.t1, HUMLU_pri_005026F.g12.t1, HUMLU_pri_005046F.g9.t1, HUMLU_pri_005266F.g2.t1, HUMLU_pri_005513F.g3.t1, HUMLU_pri_005605F.g1.t2, HUMLU_pri_005730F.g5.t1, HUMLU_pri_005768F.g13.t3, HUMLU_pri_005809F.g15.t1, HUMLU_pri_005879F.g1.t2, HUMLU_pri_006104F.g15.t1, HUMLU_pri_006163F.g3.t1, HUMLU_pri_006163F.g4.t1, HUMLU_pri_006249F.g6.t1, HUMLU_pri_006306F.g3.t1, HUMLU_pri_006324F.g3.t1, HUMLU_pri_006409F.g6.t2, HUMLU_pri_006742F.g9.t1, HUMLU_pri_006928F.g3.t1, HUMLU_pri_006949F.g1.t1, HUMLU_pri_007435F.g2.t1, HUMLU_pri_007524F.g6.t3, HUMLU_pri_007603F.g4.t2, HUMLU_pri_008151F.g1.t1, HUMLU_pri_009006F.g3.t1, HUMLU_pri_009070F.g4.t1, HUMLU_pri_009155F.g2.t1, HUMLU_pri_009755F.g4.t1, HUMLU_pri_009755F.g5.t1, HUMLU_pri_009755F.g7.t1, HUMLU_pri_010626F.g1.t1, HUMLU_pri_011526F.g3.t1